MapMan bin: RNA processing > RNA modification > mRNA polyadenylation > Cleavage and Polyadenylation Specificity Factor (CPSF) complex > component Symplekin/Pta1
Species: Spirodela polyrhiza
Database: MapMan bin assignment (MapMan store resource 545)
Identifier: 16.2.2.2.9
Parent bin: RNA processing > RNA modification > mRNA polyadenylation > Cleavage and Polyadenylation Specificity Factor (CPSF) complex

Genes assigned to this bin (2):
- spipo29g0018100
- spipo3g0093500
